Organism: Enterocloster bolteae ATCC BAA-613, genome GCF_002234575.2 (Clostridia); 15 of 20 orthologous groups of one pathway present.

- PurF, Glutamine phosphoribosylpyrophosphate amidotransferase (COG0034; EC 2.4.2.14): CGC65_RS12895 (WP_002567293.1, 468 aa), CGC65_RS13350 (WP_002567381.1, 482 aa)
  5-phospho-beta-D-ribosylamine + L-glutamate + diphosphate = 5-phospho-alpha-D-ribose 1-diphosphate + L-glutamine + H2O
- PurD, Phosphoribosylamine-glycine ligase (COG0151; EC 6.3.4.13): CGC65_RS19315 (WP_002565034.1, 428 aa)
  5-phospho-beta-D-ribosylamine + glycine + ATP = N(1)-(5-phospho-beta-D-ribosyl)glycinamide + ADP + phosphate + H(+)
- PurN, Folate-dependent phosphoribosylglycinamide formyltransferase (COG0299; EC 2.1.2.2): CGC65_RS19320 (WP_002565035.1, 196 aa)
  N(1)-(5-phospho-beta-D-ribosyl)glycinamide + (6R)-10-formyltetrahydrofolate = N(2)-formyl-N(1)-(5-phospho-beta-D-ribosyl)glycinamide + (6S)-5,6,7,8-tetrahydrofolate + H(+)
- PurL1, Phosphoribosylformylglycinamidine (FGAM) synthase, synthetase domain (COG0046; EC 6.3.5.3): CGC65_RS12765 (WP_002567266.1, 1258 aa)
  N(2)-formyl-N(1)-(5-phospho-beta-D-ribosyl)glycinamide + L-glutamine + ATP + H2O = 2-formamido-N(1)-(5-O-phospho-beta-D-ribosyl)acetamidine + L-glutamate + ADP + phosphate + H(+)
- PurL2, Phosphoribosylformylglycinamidine (FGAM) synthase, glutamine amidotransferase domain (COG0047; EC 6.3.5.3): CGC65_RS12765 (WP_002567266.1, 1258 aa)
  N(2)-formyl-N(1)-(5-phospho-beta-D-ribosyl)glycinamide + L-glutamine + ATP + H2O = 2-formamido-N(1)-(5-O-phospho-beta-D-ribosyl)acetamidine + L-glutamate + ADP + phosphate + H(+)
- PurM, Phosphoribosylaminoimidazole (AIR) synthetase (COG0150; EC 6.3.3.1): CGC65_RS19325 (WP_002565036.1, 344 aa)
  2-formamido-N(1)-(5-O-phospho-beta-D-ribosyl)acetamidine + ATP = 5-amino-1-(5-phospho-beta-D-ribosyl)imidazole + ADP + phosphate + H(+)
- PurE, Phosphoribosylcarboxyaminoimidazole (NCAIR) mutase (COG0041; EC 5.4.99.18): CGC65_RS19330 (WP_002565037.1, 171 aa)
  5-carboxyamino-1-(5-phospho-D-ribosyl)imidazole + H(+) = 5-amino-1-(5-phospho-D-ribosyl)imidazole-4-carboxylate
- PurC, Phosphoribosylaminoimidazole-succinocarboxamide (SAICAR) synthase (COG0152; EC 6.3.2.6): CGC65_RS13345 (WP_002567380.1, 235 aa)
  5-amino-1-(5-phospho-D-ribosyl)imidazole-4-carboxylate + L-aspartate + ATP = (2S)-2-[5-amino-1-(5-phospho-beta-D-ribosyl)imidazole-4-carboxamido]succinate + ADP + phosphate + 2 H(+)
- PurB, Adenylosuccinate lyase (COG0015; EC 4.3.2.2): CGC65_RS13355 (WP_002567382.1, 478 aa)
  (1) N(6)-(1,2-dicarboxyethyl)-AMP = fumarate + AMP. (2) (2S)-2-[5-amino-1-(5-phospho-beta-D-ribosyl)imidazole-4-carboxamido]succinate = 5-amino-1-(5-phospho-beta-D-ribosyl)imidazole-4-carboxamide + fumarate
- PurH, Phosphoribosylaminoimidazolecarboxamide formyltransferase (AICAR transformylase) (COG0138; EC 2.1.2.3): CGC65_RS16610 (WP_024726355.1, 392 aa)
  (6R)-10-formyltetrahydrofolate + 5-amino-1-(5-phospho-beta-D-ribosyl)imidazole-4-carboxamide = 5-formamido-1-(5-phospho-D-ribosyl)imidazole-4-carboxamide + (6S)-5,6,7,8-tetrahydrofolate
- PurO, Archaeal IMP cyclohydrolase (COG3363; EC 3.5.4.10): CGC65_RS16615 (WP_002564503.1, 237 aa)
  IMP + H2O = 5-formamido-1-(5-phospho-D-ribosyl)imidazole-4-carboxamide
- PurA, Adenylosuccinate synthase (COG0104; EC 6.3.4.4): CGC65_RS13370 (WP_002567385.1, 425 aa)
  IMP + L-aspartate + GTP = N(6)-(1,2-dicarboxyethyl)-AMP + GDP + phosphate + 2 H(+)
- GuaB, IMP dehydrogenase/GMP reductase (COG0516; EC 1.1.1.205): CGC65_RS07960 (WP_002569933.1, 484 aa), CGC65_RS24940 (WP_002565530.1, 497 aa)
  IMP + NAD(+) + H2O = XMP + NADH + H(+)
- GuaA1, GMP synthase, glutamine amidotransferase domain (COG0518; EC 6.3.5.2): CGC65_RS02505 (WP_007035618.1, 433 aa), CGC65_RS22270 (WP_002568530.1, 513 aa)
  XMP + L-glutamine + ATP + H2O = GMP + L-glutamate + AMP + diphosphate + 2 H(+)
- GuaA2, GMP synthase, PP-ATPase domain/subunit (COG0519; EC 6.3.5.2): CGC65_RS02505 (WP_007035618.1, 433 aa), CGC65_RS22270 (WP_002568530.1, 513 aa)
  XMP + L-glutamine + ATP + H2O = GMP + L-glutamate + AMP + diphosphate + 2 H(+)
Not found in this genome: PurT (COG0027), PurU (COG0788), PurS (COG1828), PurK (COG0026), PurP (COG1759)

Pathway or system: Purine biosynthesis.
